Acetyl-CoA biosynthesis in Micromonospora sagamiensis

Class: Metabolic intermediate biosynthesis. Proteins placed by automatic annotation (unreviewed entries).

Sub-pathway: acetyl-CoA from acetate
Step 1 of 2: acetate kinase (EC 2.7.2.1). Genes: ackA (JD81_00853, A0A562WCL2)
  acetate + ATP = acetyl phosphate + ADP [RHEA:11352]
Step 2 of 2: phosphate acetyltransferase (EC 2.3.1.8). Genes: JD81_00854 (A0A562WB64)
  acetyl-CoA + phosphate = acetyl phosphate + CoA [RHEA:19521]
